S-adenosyl-L-methionine biosynthesis in Paenibacillus albiflavus

Class: Amino-acid biosynthesis. Proteins placed by automatic annotation (unreviewed entries).

Sub-pathway: S-adenosyl-L-methionine from L-methionine
Step 1 of 1: methionine adenosyltransferase (EC 2.5.1.6). Genes: metK (E0485_12655, A0A4R4EFG2)
  L-methionine + ATP + H2O = S-adenosyl-L-methionine + phosphate + diphosphate [RHEA:21080]
